Clusters of the STRING functional association network
Organism: Brachypodium distachyon

CRAL-TRIO lipid binding domain, and Chaperonin-like RbcX: A0A0Q3IM43, LOC100831385, LOC100824222, A0A2K2CYT9, A0A2K2D5R1, I1GKW7_BRADI, I1GLJ8_BRADI, I1GLV8_BRADI, I1GW28_BRADI, I1H801_BRADI, I1H8D4_BRADI, I1H9N8_BRADI, I1HAF9_BRADI, I1HD13_BRADI, I1HE82_BRADI, I1HKS6_BRADI, I1HUS8_BRADI, I1HV72_BRADI, I1HYG6_BRADI, I1HZR4_BRADI, I1I4C1_BRADI, I1I757_BRADI, I1I8A5_BRADI, I1ICG0_BRADI, I1IEE6_BRADI, I1IIV7_BRADI
CRAL-TRIO lipid binding domain: LOC100831385, A0A2K2CYT9, A0A2K2D5R1, I1GKW7_BRADI, I1GLJ8_BRADI, I1GW28_BRADI, I1H801_BRADI, I1H8D4_BRADI, I1HE82_BRADI, I1HKS6_BRADI, I1HUS8_BRADI, I1HV72_BRADI, I1HYG6_BRADI, I1HZR4_BRADI, I1I8A5_BRADI, I1ICG0_BRADI, I1IEE6_BRADI, I1IIV7_BRADI
CRAL-TRIO lipid binding domain: LOC100831385, I1GLJ8_BRADI, I1GW28_BRADI, I1H801_BRADI, I1H8D4_BRADI, I1HUS8_BRADI, I1HV72_BRADI, I1HYG6_BRADI, I1HZR4_BRADI, I1ICG0_BRADI
CRAL-TRIO lipid binding domain: LOC100831385, I1GLJ8_BRADI, I1GW28_BRADI, I1HZR4_BRADI, I1ICG0_BRADI
GDAP2, macro domain, and Chaperonin-like RbcX: I1GLV8_BRADI, I1H9N8_BRADI, I1HAF9_BRADI, I1I4C1_BRADI, I1I757_BRADI
Zinc finger, GATA-type, and Pumilio, RNA binding domain: A0A0Q3MD82, A0A0Q3PV76, LOC100828074, A0A0Q3R8Q8, A0A2K2DS75, I1GLB3_BRADI, I1GPJ0_BRADI, I1GVS3_BRADI, I1GXU4_BRADI, I1HAW6_BRADI, I1HF65_BRADI, I1HLM1_BRADI, I1HVV1_BRADI, I1HX69_BRADI, I1HYT1_BRADI, I1I637_BRADI, I1IC03_BRADI, I1IG87_BRADI, I1IKV9_BRADI, I1IKY1_BRADI, I1IMV8_BRADI, I1IR70_BRADI, I1IU16_BRADI
Zinc finger binding to DNA consensus sequence [AT]GATA[AG], and GATA transcription factor TIFY-like: LOC100828074, I1GLB3_BRADI, I1GPJ0_BRADI, I1GVS3_BRADI, I1GXU4_BRADI, I1HAW6_BRADI, I1HF65_BRADI, I1HLM1_BRADI, I1HVV1_BRADI, I1HX69_BRADI, I1HYT1_BRADI, I1I637_BRADI, I1IC03_BRADI, I1IG87_BRADI, I1IKV9_BRADI, I1IMV8_BRADI, I1IR70_BRADI, I1IU16_BRADI
Zinc finger binding to DNA consensus sequence [AT]GATA[AG], and GATA transcription factor TIFY-like: LOC100828074, I1GLB3_BRADI, I1GPJ0_BRADI, I1GVS3_BRADI, I1HAW6_BRADI, I1HF65_BRADI, I1HLM1_BRADI, I1HVV1_BRADI, I1HX69_BRADI, I1I637_BRADI, I1IC03_BRADI, I1IG87_BRADI, I1IMV8_BRADI
Zinc finger, GATA-type: LOC100828074, I1GLB3_BRADI, I1GPJ0_BRADI, I1HLM1_BRADI, I1HX69_BRADI, I1IG87_BRADI
Zinc finger binding to DNA consensus sequence [AT]GATA[AG], and Pumilio, RNA binding domain: I1GXU4_BRADI, I1HYT1_BRADI, I1IKV9_BRADI, I1IR70_BRADI, I1IU16_BRADI
Mixed, incl. SWEET sugar transporter, and Vesicle transport protein SFT2: LOC104581443, A0A0Q3FBX7, A0A0Q3FLR8, A0A0Q3FYC2, A0A0Q3G2Z0, A0A0Q3GTZ1, A0A0Q3KNT3, A0A0Q3MYK0, LOC100841420, LOC104583133, A0A2K2DND0, I1GW93_BRADI, I1GXE5_BRADI, I1GYW9_BRADI, I1HNX5_BRADI, I1HUC9_BRADI, I1HZI5_BRADI, I1I9Z6_BRADI, I1IAN6_BRADI, I1IBH6_BRADI, I1IGW0_BRADI, I1IHS5_BRADI, I1IIH2_BRADI, I1IIS8_BRADI, I1IIT4_BRADI, I1ILL9_BRADI, I1IVQ4_BRADI, I1J0U1_BRADI
Vesicle transport protein SFT2, and SWEET sugar transporter: LOC104581443, A0A0Q3FYC2, A0A0Q3MYK0, LOC100841420, LOC104583133, A0A2K2DND0, I1GXE5_BRADI, I1GYW9_BRADI, I1I9Z6_BRADI, I1IAN6_BRADI, I1IBH6_BRADI, I1IGW0_BRADI, I1IIH2_BRADI, I1ILL9_BRADI, I1J0U1_BRADI
Vesicle transport protein SFT2, and EXS family: LOC104581443, A0A0Q3FYC2, LOC100841420, A0A2K2DND0, I1GXE5_BRADI, I1GYW9_BRADI, I1IAN6_BRADI, I1IBH6_BRADI, I1IGW0_BRADI, I1J0U1_BRADI
Vesicle transport protein SFT2, and Linker histone H1/H5: LOC104581443, A0A0Q3FYC2, I1GYW9_BRADI, I1IBH6_BRADI, I1J0U1_BRADI
Mixed, incl. poly(A) binding, and Fatty acid transmembrane transporter activity: A0A0Q3GUG3, LOC100831873, I1GQN3_BRADI, I1H6Q3_BRADI, I1I100_BRADI, I1IXA5_BRADI
Mixed, incl. AKT phosphorylates targets in the cytosol, and SAD/SRA domain: A0A0Q3FBX7, A0A0Q3G2Z0, I1HNX5_BRADI, I1HUC9_BRADI, I1IIS8_BRADI, I1IIT4_BRADI
Mixed, incl. Zinc finger, RanBP2-type superfamily, and K Homology domain, type 1: LOC100834061, LOC104583620, LOC100841299, A0A0Q3H1B3, A0A0Q3HJD6, LOC100825327, LOC100837382, LOC100833083, LOC100838449, LOC100834190, LOC100846488, LOC104584910, A0A2K2CNJ3, A0A2K2D8S2, A0A2K2DAK3, A0A2K2DSS6, I1GL67_BRADI, I1GQ73_BRADI, I1GRN1_BRADI, I1GUA9_BRADI, I1GUY9_BRADI, I1H065_BRADI, I1H521_BRADI, I1HDB3_BRADI, I1HDN9_BRADI, I1HEN2_BRADI, I1HEU2_BRADI, I1HFI7_BRADI, I1HJ19_BRADI, I1HKX9_BRADI, I1HTR7_BRADI, I1HW43_BRADI, I1HWJ1_BRADI, I1HWQ7_BRADI, I1HYJ0_BRADI, I1I8K7_BRADI, I1IBT3_BRADI, I1IC41_BRADI, I1IGS9_BRADI, I1IVE6_BRADI, I1J077_BRADI
Mixed, incl. Zinc finger, RanBP2-type superfamily, and Cold shock domain: LOC100834061, LOC104583620, LOC100841299, A0A0Q3H1B3, A0A0Q3HJD6, LOC100837382, LOC100838449, LOC100834190, LOC100846488, LOC104584910, A0A2K2CNJ3, A0A2K2DSS6, I1GL67_BRADI, I1GQ73_BRADI, I1GRN1_BRADI, I1GUA9_BRADI, I1GUY9_BRADI, I1H065_BRADI, I1H521_BRADI, I1HDB3_BRADI, I1HDN9_BRADI, I1HEN2_BRADI, I1HEU2_BRADI, I1HJ19_BRADI, I1HTR7_BRADI, I1HWJ1_BRADI, I1HYJ0_BRADI, I1I8K7_BRADI, I1IBT3_BRADI, I1IC41_BRADI, I1IGS9_BRADI, I1IVE6_BRADI, I1J077_BRADI
Mixed, incl. Receptor Mediated Mitophagy, and Phosphatidylethanolamine-binding protein, eukaryotic: A0A0Q3EFL7, LOC100838275, LOC104582768, A0A2K2CJ91, A0A2K2CSC8, A0A2K2CTW2, MADS2, I1GN03_BRADI, I1GN10_BRADI, I1GU90_BRADI, I1GV02_BRADI, I1H1Q8_BRADI, I1H342_BRADI, I1H4A1_BRADI, I1H6K1_BRADI, I1H8C4_BRADI, I1HAY4_BRADI, I1HB00_BRADI, I1HEU0_BRADI, I1HH34_BRADI, I1HHV0_BRADI, I1HMN3_BRADI, I1HWJ6_BRADI, I1I589_BRADI, I1I694_BRADI, I1IA72_BRADI, I1IBB8_BRADI, I1ID96_BRADI, I1IE69_BRADI, I1IJQ4_BRADI, I1IT59_BRADI, I1ITF8_BRADI, I1ITG0_BRADI, I1ITG1_BRADI, I1IXH1_BRADI, I1IZ28_BRADI, I1J076_BRADI, I1J2L4_BRADI, I1J2L7_BRADI, I1J369_BRADI, I1J3L5_BRADI
Mixed, incl. Receptor Mediated Mitophagy, and Phosphatidylethanolamine-binding protein, eukaryotic: LOC104582768, A0A2K2CJ91, A0A2K2CSC8, I1GN03_BRADI, I1GN10_BRADI, I1GU90_BRADI, I1GV02_BRADI, I1H1Q8_BRADI, I1H4A1_BRADI, I1H6K1_BRADI, I1H8C4_BRADI, I1HAY4_BRADI, I1HB00_BRADI, I1HEU0_BRADI, I1HH34_BRADI, I1HHV0_BRADI, I1HMN3_BRADI, I1HWJ6_BRADI, I1I589_BRADI, I1I694_BRADI, I1IA72_BRADI, I1IBB8_BRADI, I1ID96_BRADI, I1IE69_BRADI, I1IJQ4_BRADI, I1IT59_BRADI, I1ITF8_BRADI, I1ITG0_BRADI, I1ITG1_BRADI, I1IXH1_BRADI, I1J076_BRADI, I1J2L4_BRADI, I1J2L7_BRADI, I1J369_BRADI, I1J3L5_BRADI
Mixed, incl. Phosphatidylethanolamine-binding protein, eukaryotic, and Granulin: A0A2K2CJ91, A0A2K2CSC8, I1GN03_BRADI, I1GV02_BRADI, I1H1Q8_BRADI, I1H6K1_BRADI, I1HB00_BRADI, I1HEU0_BRADI, I1HH34_BRADI, I1HHV0_BRADI, I1HMN3_BRADI, I1HWJ6_BRADI, I1I589_BRADI, I1IA72_BRADI, I1ID96_BRADI, I1IE69_BRADI, I1IJQ4_BRADI, I1IT59_BRADI, I1ITF8_BRADI, I1ITG0_BRADI, I1ITG1_BRADI, I1IXH1_BRADI, I1J2L4_BRADI, I1J2L7_BRADI, I1J369_BRADI, I1J3L5_BRADI
Mixed, incl. Granulin, and ADP/ATP carrier protein, eukaryotic type: A0A2K2CJ91, I1GN03_BRADI, I1GV02_BRADI, I1H1Q8_BRADI, I1H6K1_BRADI, I1HB00_BRADI, I1HEU0_BRADI, I1HH34_BRADI, I1HHV0_BRADI, I1HMN3_BRADI, I1HWJ6_BRADI, I1I589_BRADI, I1ID96_BRADI, I1IE69_BRADI, I1IJQ4_BRADI, I1IT59_BRADI, I1IXH1_BRADI, I1J2L4_BRADI, I1J2L7_BRADI, I1J369_BRADI, I1J3L5_BRADI
Mixed, incl. Zinc finger, RanBP2-type superfamily, and Cold shock domain: LOC100834061, LOC104583620, LOC100841299, A0A0Q3H1B3, A0A0Q3HJD6, LOC100837382, LOC100838449, LOC100834190, LOC100846488, LOC104584910, A0A2K2CNJ3, I1GL67_BRADI, I1GQ73_BRADI, I1GRN1_BRADI, I1GUA9_BRADI, I1H065_BRADI, I1HDB3_BRADI, I1HDN9_BRADI, I1HEN2_BRADI, I1HEU2_BRADI, I1HJ19_BRADI, I1HTR7_BRADI, I1HWJ1_BRADI, I1HYJ0_BRADI, I1I8K7_BRADI, I1IVE6_BRADI, I1J077_BRADI
Mixed, incl. Granulin, and ADP/ATP carrier protein, eukaryotic type: A0A2K2CJ91, I1GN03_BRADI, I1GV02_BRADI, I1H1Q8_BRADI, I1H6K1_BRADI, I1HB00_BRADI, I1HH34_BRADI, I1HHV0_BRADI, I1I589_BRADI, I1ID96_BRADI, I1IE69_BRADI, I1IT59_BRADI, I1J2L4_BRADI, I1J2L7_BRADI, I1J369_BRADI, I1J3L5_BRADI
Mixed, incl. Granulin, and ADP/ATP carrier protein, eukaryotic type: A0A2K2CJ91, I1GN03_BRADI, I1GV02_BRADI, I1H1Q8_BRADI, I1H6K1_BRADI, I1HH34_BRADI, I1HHV0_BRADI, I1J2L4_BRADI, I1J2L7_BRADI, I1J369_BRADI, I1J3L5_BRADI
Mixed, incl. Granulin, and YggU-like superfamily: I1GV02_BRADI, I1H1Q8_BRADI, I1HHV0_BRADI, I1J2L4_BRADI, I1J2L7_BRADI, I1J3L5_BRADI
Mixed, incl. Cold shock domain, and PTBP1-like, RNA recognition motif 2: LOC100834061, A0A0Q3H1B3, A0A0Q3HJD6, LOC100838449, A0A2K2CNJ3, I1GL67_BRADI, I1GRN1_BRADI, I1HDB3_BRADI, I1HJ19_BRADI, I1HTR7_BRADI, I1HWJ1_BRADI, I1J077_BRADI
Protein kinase CK2 complex: I1GN10_BRADI, I1GU90_BRADI, I1H4A1_BRADI, I1H8C4_BRADI, I1I694_BRADI, I1J076_BRADI
Cold shock domain, and PTBP1-like, RNA recognition motif 2: LOC100834061, A0A0Q3HJD6, LOC100838449, I1GRN1_BRADI, I1HDB3_BRADI
Peptidase C1A, and Asparaginyl endopeptidase: LOC100836000, LOC100836282, A0A0Q3F0S7, A0A0Q3GLZ0, LOC104581928, LOC100836926, LOC100830781, LOC100822914, LOC100821265, LOC100840676, A0A2K2DSD5, I1GNN5_BRADI, I1GUG7_BRADI, I1H4A5_BRADI, I1H7M2_BRADI, I1HCB9_BRADI, I1HDA3_BRADI, I1HKL1_BRADI, I1HNN1_BRADI, I1HPD0_BRADI, I1HPD2_BRADI, I1HS02_BRADI, I1I9M6_BRADI, I1IC16_BRADI, I1INF1_BRADI, I1INH7_BRADI, I1IQI0_BRADI, I1ISV5_BRADI, I1ITR3_BRADI, I1ITR5_BRADI, I1IYA3_BRADI
Peptidase C1A, and Asparaginyl endopeptidase: LOC100836000, A0A0Q3F0S7, A0A0Q3GLZ0, LOC100830781, LOC100822914, LOC100821265, A0A2K2DSD5, I1GNN5_BRADI, I1GUG7_BRADI, I1H4A5_BRADI, I1H7M2_BRADI, I1HCB9_BRADI, I1HDA3_BRADI, I1HKL1_BRADI, I1HNN1_BRADI, I1HPD2_BRADI, I1HS02_BRADI, I1I9M6_BRADI, I1IC16_BRADI, I1INF1_BRADI, I1INH7_BRADI, I1IQI0_BRADI, I1ISV5_BRADI, I1ITR3_BRADI, I1ITR5_BRADI, I1IYA3_BRADI
Peptidase C1A, and Asparaginyl endopeptidase: A0A0Q3F0S7, A0A0Q3GLZ0, LOC100830781, LOC100822914, LOC100821265, A0A2K2DSD5, I1GNN5_BRADI, I1GUG7_BRADI, I1H4A5_BRADI, I1H7M2_BRADI, I1HDA3_BRADI, I1HKL1_BRADI, I1HNN1_BRADI, I1HPD2_BRADI, I1I9M6_BRADI, I1IC16_BRADI, I1INH7_BRADI, I1IQI0_BRADI, I1ISV5_BRADI, I1IYA3_BRADI
Peptidase C1A, and Asparaginyl endopeptidase: A0A0Q3F0S7, A0A0Q3GLZ0, LOC100830781, LOC100822914, LOC100821265, I1GNN5_BRADI, I1GUG7_BRADI, I1H4A5_BRADI, I1H7M2_BRADI, I1HDA3_BRADI, I1HKL1_BRADI, I1HNN1_BRADI, I1I9M6_BRADI, I1IC16_BRADI, I1IQI0_BRADI
Mixed, incl. Asparaginyl endopeptidase, and Peptidase C1A, propeptide: A0A0Q3GLZ0, LOC100830781, LOC100822914, LOC100821265, I1GNN5_BRADI, I1GUG7_BRADI, I1HNN1_BRADI, I1I9M6_BRADI, I1IC16_BRADI, I1IQI0_BRADI
Mixed, incl. Peptidase C1A, propeptide, and Asparaginyl endopeptidase: LOC100830781, LOC100822914, LOC100821265, I1GUG7_BRADI, I1I9M6_BRADI
Papain-like cysteine endopeptidase, and Pepsin-like domain, plant: A0A0Q3JX19, A0A0Q3QNF4, I1GL88_BRADI, I1GSS7_BRADI, I1H1J2_BRADI, I1HPD1_BRADI
Mixed, incl. Senescence-associated vacuole, and Bax inhibitor 1-related: LOC100831470, LOC112268825, I1HJK9_BRADI, I1IKY9_BRADI, I1ITR4_BRADI
Phenylcoumaran benzylic ether reductase-like, and Galactose oxidase, central domain: LOC100845780, I1H7Q7_BRADI, I1HDE7_BRADI, I1I254_BRADI, I1IHR7_BRADI
Zinc finger, RanBP2-type superfamily: LOC100841299, LOC100837382, LOC100846488, LOC104584910, I1GUA9_BRADI, I1H065_BRADI, I1HEN2_BRADI, I1HEU2_BRADI, I1HYJ0_BRADI, I1I8K7_BRADI
Serine carboxypeptidase: A0A0Q3ESR3, LOC100832892, LOC100823071, A0A0Q3FVP8, LOC100825289, A0A0Q3G3D6, A0A0Q3GN50, A0A0Q3GV61, A0A0Q3GWN2, A0A0Q3IBF0, A0A0Q3ICG1, LOC100846804, A0A0Q3J670, LOC100846660, A0A0Q3JS61, A0A0Q3JWZ8, LOC100829252, A0A0Q3LV53, A0A0Q3MD52, A0A2K2CG10, A0A2K2CHX1, A0A2K2CKE8, A0A2K2CM04, A0A2K2CP57, A0A2K2CP67, A0A2K2CP75, A0A2K2CP78, A0A2K2CP85, A0A2K2CPA3, A0A2K2CPI5, A0A2K2CRT5, A0A2K2CTD6, A0A2K2D141, A0A2K2D685, LOC106865739, A0A2K2DLI6, I1GRM5_BRADI, I1GXU1_BRADI, I1H4Y4_BRADI, I1H8Q1_BRADI, I1HG14_BRADI, I1HLJ7_BRADI, I1HNL2_BRADI, I1HNV0_BRADI, I1HT34_BRADI, I1HWA5_BRADI, I1I345_BRADI, I1I346_BRADI, I1I9A2_BRADI, I1IDF2_BRADI, I1IGY1_BRADI, I1IHG0_BRADI, I1IMC4_BRADI, I1ITH9_BRADI, I1IZU6_BRADI, I1J2Q0_BRADI
